Pyruvate fermentation in Ligilactobacillus salitolerans

Class: Fermentation. Proteins placed by automatic annotation (unreviewed entries).

Sub-pathway: formate from pyruvate
Step 1 of 1: formate C-acetyltransferase (EC 2.3.1.54). Genes: pflD (LFYK43_03560, A0A401IQT7)
  formate + acetyl-CoA = pyruvate + CoA [RHEA:11844]
